Nucleotide salvage pathway in Mobiluncus holmesii ATCC 35242
Subsystem of AGORA2 Mobiluncus holmesii ATCC 35242, a genome-scale metabolic model of Mobiluncus holmesii ATCC 35242, version 2.01. It holds 4 reactions and 4 genes.
Reactions are grouped by the subsystem they have in other AGORA2 strains.

1. Adenine Phosphoribosyltransferase, EC 2.4.2.7, 2.4.2.8
   Adenine + 5-Phospho-alpha-D-ribose 1-diphosphate -> AMP + Diphosphate  (cytoplasm)
   Genes: HMPREF0576_RS02980

2. Guanine Phosphoribosyltransferase, EC 2.4.2.22, 2.4.2.7, 2.4.2.8
   Guanine + 5-Phospho-alpha-D-ribose 1-diphosphate -> GMP + Diphosphate  (cytoplasm)
   Genes: HMPREF0576_RS00535

3. Hypoxanthine Phosphoribosyltransferase (Hypoxanthine), EC 2.4.2.8
   Hypoxanthine + 5-Phospho-alpha-D-ribose 1-diphosphate -> IMP + Diphosphate  (cytoplasm)
   Genes: HMPREF0576_RS00535

4. uracil phosphoribosyltransferase, EC 2.4.2.9
   5-Phospho-alpha-D-ribose 1-diphosphate + uracil -> Diphosphate + UMP  (cytoplasm)
   Genes: HMPREF0576_RS03105 and (HMPREF0576_RS08290 or HMPREF0576_RS03105)

Genes: HMPREF0576_RS02980, HMPREF0576_RS00535, HMPREF0576_RS03105, HMPREF0576_RS08290